One subsystem of AGORA2 Clostridium polynesiense MS1, a genome-scale metabolic model of Clostridium polynesiense MS1, version 2.01: 18 reactions and 8 genes.

reaction | equation | compartment | EC | gene rule | PMID
Hydrolysis of L-alanyl-L-aspartate | L-alanyl-L-aspartate + Water <-> L-alanine + L-aspartate | cytosol | 3.4.11.23 | TA89_RS00735 or (TA89_RS02320 or TA89_RS11365) or (TA89_RS12720 or TA89_RS10460) or (TA89_RS02965 or TA89_RS13880) or TA89_RS09740 | -
Hydrolysis of L-alanyl-L-glutamine | L-alanyl-L-glutamine + Water <-> L-alanine + L-glutamine | cytosol | 3.4.11.23 | TA89_RS00735 or (TA89_RS11365 or TA89_RS02320) or (TA89_RS10460 or TA89_RS12720) or (TA89_RS02965 or TA89_RS13880) or TA89_RS09740 | -
Hydrolysis of L-alanyl-L-glutamate | L-alanyl-L-glutamate + Water <-> L-alanine + L-glutamate | cytosol | 3.4.11.23 | TA89_RS00735 or (TA89_RS11365 or TA89_RS02320) or (TA89_RS12720 or TA89_RS10460) or (TA89_RS13880 or TA89_RS02965) or TA89_RS09740 | -
Hydrolysis of L-alanylglycine | L-alanylglycine + Water <-> L-alanine + Glycine | cytosol | 3.4.11.23 | TA89_RS00735 or (TA89_RS11365 or TA89_RS02320) or (TA89_RS12720 or TA89_RS10460) or (TA89_RS02965 or TA89_RS13880) or TA89_RS09740 | -
Hydrolysis of L-alanyl-L-histidine | L-alanyl-L-histidine + Water <-> L-alanine + L-histidine | cytosol | 3.4.11.23 | TA89_RS00735 or (TA89_RS02320 or TA89_RS11365) or (TA89_RS12720 or TA89_RS10460) or (TA89_RS02965 or TA89_RS13880) or TA89_RS09740 | -
Hydrolysis of L-alanyl-L-leucine | L-alanyl-L-leucine + Water <-> L-alanine + L-leucine | cytosol | 3.4.11.23 | TA89_RS00735 or (TA89_RS11365 or TA89_RS02320) or (TA89_RS12720 or TA89_RS10460) or (TA89_RS13880 or TA89_RS02965) or TA89_RS09740 | -
Hydrolysis of L-alanyl-L-threonine | L-alanyl-L-threonine + Water <-> L-alanine + L-threonine | cytosol | 3.4.11.23 | TA89_RS00735 or (TA89_RS02320 or TA89_RS11365) or (TA89_RS10460 or TA89_RS12720) or (TA89_RS02965 or TA89_RS13880) or TA89_RS09740 | -
Hydrolysis of L-methionyl-L-alanine | Water + L-methionyl-L-alanine <-> L-alanine + L-methionine | cytosol | 3.4.11.23 | TA89_RS00735 or (TA89_RS11365 or TA89_RS02320) or (TA89_RS12720 or TA89_RS10460) or (TA89_RS02965 or TA89_RS13880) or TA89_RS09740 | -
Hydrolysis of Glycyl-L-methionine | Glycyl-L-methionine + Water <-> Glycine + L-methionine | cytosol | 3.4.11.23 | TA89_RS00735 or (TA89_RS11365 or TA89_RS02320) or (TA89_RS10460 or TA89_RS12720) or (TA89_RS13880 or TA89_RS02965) or TA89_RS09740 | -
Hydrolysis of Glycyl-L-asparagine | Glycyl-L-asparagine + Water <-> L-asparagine + Glycine | cytosol | 3.4.11.23 | TA89_RS00735 or (TA89_RS02320 or TA89_RS11365) or (TA89_RS12720 or TA89_RS10460) or (TA89_RS13880 or TA89_RS02965) or TA89_RS09740 | -
Hydrolysis of Glycyl-L-aspartate | Glycyl-L-aspartate + Water <-> L-aspartate + Glycine | cytosol | 3.4.11.23 | TA89_RS00735 or (TA89_RS02320 or TA89_RS11365) or (TA89_RS12720 or TA89_RS10460) or (TA89_RS13880 or TA89_RS02965) or TA89_RS09740 | -
Hydrolysis of Glycyl-L-glutamine | Glycyl-L-glutamine + Water <-> L-glutamine + Glycine | cytosol | 3.4.11.23 | TA89_RS00735 or (TA89_RS11365 or TA89_RS02320) or (TA89_RS12720 or TA89_RS10460) or (TA89_RS13880 or TA89_RS02965) or TA89_RS09740 | -
Hydrolysis of Glycyl-L-glutamate | Glycyl-L-glutamate + Water <-> L-glutamate + Glycine | cytosol | 3.4.11.23 | TA89_RS00735 or (TA89_RS02320 or TA89_RS11365) or (TA89_RS10460 or TA89_RS12720) or (TA89_RS02965 or TA89_RS13880) or TA89_RS09740 | -
Hydrolysis of Glycylleucine | Glycylleucine + Water <-> Glycine + L-leucine | cytosol | 3.4.11.2 | TA89_RS00735 or (TA89_RS02320 or TA89_RS11365) or (TA89_RS10460 or TA89_RS12720) or (TA89_RS02965 or TA89_RS13880) or TA89_RS09740 | -
Hydrolysis of Glycylphenylalanine | Glycylphenylalanine + Water <-> Glycine + L-phenylalanine | cytosol | 3.4.11.2 | TA89_RS00735 or (TA89_RS11365 or TA89_RS02320) or (TA89_RS10460 or TA89_RS12720) or (TA89_RS13880 or TA89_RS02965) or TA89_RS09740 | -
Hydrolysis of Prolylglycine | Glycylproline + Water <-> Glycine + L-proline | cytosol | 3.4.13.18 | TA89_RS00735 or (TA89_RS11365 or TA89_RS02320) or (TA89_RS10460 or TA89_RS12720) or (TA89_RS13880 or TA89_RS02965) or TA89_RS09740 | -
Hydrolysis of Glycyl-L-tyrosine | Glycyl-L-tyrosine + Water <-> Glycine + L-tyrosine | cytosol | 3.4.11.23 | TA89_RS00735 or (TA89_RS02320 or TA89_RS11365) or (TA89_RS12720 or TA89_RS10460) or (TA89_RS13880 or TA89_RS02965) or TA89_RS09740 | -
Gly-Cys aminopeptidase | Gly-Cys + Water -> L-cysteine + Glycine | cytosol | - | TA89_RS00735 or (TA89_RS02320 or TA89_RS11365) or (TA89_RS10460 or TA89_RS12720) or (TA89_RS13880 or TA89_RS02965) or TA89_RS09740 | -

Subsystem: Peptide metabolism